Organism: Populus trichocarpa
Source: MapMan bin assignment (PLAZA 5.0)

Genes assigned to this bin (1):
- LOC112327891 (nuclear pore complex protein NUP43)

MapMan bin: Protein translocation > nucleus > nucleocytoplasmic transport > nuclear pore complex (NPC) > outer ring > scaffold nucleoporin (NUP43)
Identifier: 23.5.1.1.1.6
Parent bin: Protein translocation > nucleus > nucleocytoplasmic transport > nuclear pore complex (NPC) > outer ring
